Acarbose and validamycin biosynthesis - Salinimonas marina
KEGG pathway smaa00525
Organism: Salinimonas marina (Prokaryotes > Bacteria > other Gammaproteobacteria > Salinimonas)
Projected from a reference pathway through KEGG orthologs, so not all of it need apply to this organism.
Only part of this genome's gene assignments is listed here.
Class: Metabolism > Biosynthesis of other secondary metabolites

## Reactions
* D-Glucose 1-phosphate => dTDP-glucose. dTTP + D-Glucose 1-phosphate <=> Diphosphate + dTDP-glucose (R02328, EC 2.7.7.24). Catalysed by glucose-1-phosphate thymidylyltransferase: rfbA (IT774_01870).
* dTDP-glucose => dTDP-4-oxo-6-deoxy-D-glucose. dTDP-glucose <=> dTDP-4-oxo-6-deoxy-D-glucose + H2O (R06513, EC 4.2.1.46). Catalysed by dTDP-glucose 4,6-dehydratase: rfbB (IT774_01885).
